NAD biosynthesis in Allorhizobium ampelinum S4

Genome GCF_000016285.1 (Alphaproteobacteria); 7 of 9 orthologous groups present.

- NadB, Aspartate oxidase (COG0029; EC 1.4.3.16): AVI_RS08655 (WP_015916007.1, 516 aa), AVI_RS11245 (WP_015916473.1, 535 aa)
  L-aspartate + O2 = iminosuccinate + H2O2
- NadA, Quinolinate synthase (COG0379; EC 2.5.1.72): AVI_RS08650 (WP_015916006.1, 323 aa)
  iminosuccinate + dihydroxyacetone phosphate = quinolinate + phosphate + 2 H2O + H(+)
- NadC, Nicotinate-nucleotide pyrophosphorylase (COG0157; EC 2.4.2.19): AVI_RS08660 (WP_015916008.1, 285 aa)
  nicotinate beta-D-ribonucleotide + CO2 + diphosphate = quinolinate + 5-phospho-alpha-D-ribose 1-diphosphate + 2 H(+)
- PncB, Nicotinate phosphoribosyltransferase (COG1488; EC 6.3.4.21): AVI_RS00585 (WP_139192434.1, 467 aa), AVI_RS01045 (WP_012654690.1, 434 aa)
  5-phospho-alpha-D-ribose 1-diphosphate + nicotinate + ATP + H2O = nicotinate beta-D-ribonucleotide + ADP + phosphate + diphosphate
- NadD, Nicotinate mononucleotide adenylyltransferase (COG1057; EC 2.7.7.18): AVI_RS16910 (WP_015917510.1, 218 aa)
  nicotinate beta-D-ribonucleotide + ATP + H(+) = deamido-NAD(+) + diphosphate
- NadE, NAD+ synthase (COG0171; EC 6.3.1.5): AVI_RS07975 (WP_015915874.1, 559 aa)
  deamido-NAD(+) + NH4(+) + ATP = AMP + diphosphate + NAD(+) + H(+)
- PncC, Nicotinamide mononucleotide deamidase (COG1546; EC 3.5.1.42): AVI_RS08305 (WP_015915939.1, 168 aa)
  beta-nicotinamide D-ribonucleotide + H2O = nicotinate beta-D-ribonucleotide + NH4(+)
Not found in this genome: NadR (COG1056), NadR3 (COG3172)
